Organism: Cucumis sativus
Source: MapMan bin assignment (MapMan store resource 536)

Genes assigned to this bin (1):
- csav3_3g046890

MapMan bin: External stimuli response > drought > stomatal closure signalling > histone methylase (CAU1/PRMT5)
Identifier: 26.5.1.1
Parent bin: External stimuli response > drought > stomatal closure signalling
